Fatty acid beta-oxidation in Nereida ignava

Class: Lipid metabolism. Proteins placed by automatic annotation (unreviewed entries).

Member: 3-hydroxyacyl-CoA dehydrogenase (EC 1.1.1.35). Genes: fadJ (NIG5292_01931, A0A0U1NMB5)
  a (3S)-3-hydroxyacyl-CoA + NAD(+) = a 3-oxoacyl-CoA + NADH + H(+) [RHEA:22432]
